One subsystem of Path2Models BMID000000141011, a genome-scale metabolic model of Nasonia vitripennis: 4 reactions and 5 genes.
The model assigns no subsystems; reactions are grouped by the KEGG pathway of their KEGG reaction, so a group may be only a fragment of its pathway. Arrows are two-way because the pipeline did not curate directions.

- acetoacetate + succinyl-CoA(5-) <=> acetoacetyl-CoA(4-) + succinate(2-) in the intracellular. succinyl-CoA:acetoacetate CoA-transferase (EC 2.8.3.5), encoded by SCOT.
- CoA + acetoacetyl-CoA(4-) <=> 2 acetyl-CoA(4-) in the intracellular. Acetyl-CoA:acetyl-CoA C-acetyltransferase (EC 2.3.1.16, 2.3.1.9), encoded by Acat1 or Acat2.
- H(+) + CoA + (3S)-3-hydroxy-3-methylglutaryl-CoA(5-) <=> acetoacetyl-CoA(4-) + H2O + acetyl-CoA(4-) in the intracellular. acetyl-CoA:acetoacetyl-CoA C-acetyltransferase (thioester-hydrolysing, carboxymethyl-forming) (EC 2.3.3.10, 4.1.3.5), encoded by Hmgs.
- acetoacetate + acetyl-CoA(4-) <=> (3S)-3-hydroxy-3-methylglutaryl-CoA(5-) in the intracellular. (S)-3-hydroxy-3-methylglutaryl-CoA acetoacetate-lyase (acetyl-CoA-forming) (EC 4.1.3.4), encoded by Hmgcl.

Subsystem: Synthesis and degradation of ketone bodies